Organism: Silicimonas algicola. Proteins placed by automatic annotation (unreviewed entries).

Sub-pathway: malonyl-CoA from acetyl-CoA
Step 1 of 1: biotin carboxylase (EC 6.3.4.14). Genes: C8D95_103321 (A0A316G932)
  N(6)-biotinyl-L-lysyl-[protein] + hydrogencarbonate + ATP = N(6)-carboxybiotinyl-L-lysyl-[protein] + ADP + phosphate + H(+) [RHEA:13501]
Step 1 of 1: acetyl-CoA carboxytransferase (EC 2.1.3.15). Genes: accD (C8D95_105241, A0A316G5K3), accA (C8D95_11275, A0A316GH58)
  N(6)-carboxybiotinyl-L-lysyl-[protein] + acetyl-CoA = N(6)-biotinyl-L-lysyl-[protein] + malonyl-CoA [RHEA:54728]

Pathway: malonyl-CoA biosynthesis (lipid metabolism) in Silicimonas algicola.
